Enzyme classification > EC_5 isomerases > EC_5.4 intramolecular transferase
Trochodendron aralioides, MapMan bin assignment (PLAZA 5.0)

Identifier: 50.5.4
Parent bin: Enzyme classification > EC_5 isomerases

Genes assigned to this bin (6):
- TAR369G0645
- TAR633G1340
- TAR381G0715
- TAR633G1746
- TAR623G0944
- TAR626G0109
